DTTP biosynthesis in Caulobacter radicis

Class: Pyrimidine metabolism. Proteins placed by automatic annotation (unreviewed entries).

Member: thymidylate synthase (EC 2.1.1.45). Genes: thyA (DDF65_11395, A0A2T9JG67)
  dUMP + (6R)-5,10-methylene-5,6,7,8-tetrahydrofolate = 7,8-dihydrofolate + dTMP [RHEA:12104]
